Organism: Paraburkholderia ginsengisoli. Proteins placed by automatic annotation (unreviewed entries).

Sub-pathway: cob(II)yrinate a,c-diamide from precorrin-2 (aerobic route)
Step 1 of 10: precorrin-2 C(20)-methyltransferase (EC 2.1.1.130). Genes: I6I06_23415 (A0A7T4TAH3)
  precorrin-2 + S-adenosyl-L-methionine = precorrin-3A + S-adenosyl-L-homocysteine + H(+) [RHEA:16841]

Sub-pathway: cob(II)yrinate a,c-diamide from sirohydrochlorin (anaerobic route)
Step 6 of 10: cobalt-precorrin-5B (C(1))-methyltransferase (EC 2.1.1.195). Genes: cbiD (I6I06_23395, A0A7T4TA68)
  Co-precorrin-5B + S-adenosyl-L-methionine = Co-precorrin-6A + S-adenosyl-L-homocysteine [RHEA:26285]

Sub-pathway: adenosylcobalamin from cob(II)yrinate a,c-diamide
Step 2 of 7: corrinoid adenosyltransferase (EC 2.5.1.17). Genes: cobO (I6I06_21760, A0A7T4N957)
  2 cob(II)yrinate a,c diamide + reduced [electron-transfer flavoprotein] + 2 ATP = 2 adenosylcob(III)yrinate a,c-diamide + 2 triphosphate + oxidized [electron-transfer flavoprotein] + 3 H(+) [RHEA:11528]
  2 cob(II)alamin + reduced [electron-transfer flavoprotein] + 2 ATP = 2 adenosylcob(III)alamin + 2 triphosphate + oxidized [electron-transfer flavoprotein] + 3 H(+) [RHEA:28671]
Step 5 of 7: adenosylcobinamide-phosphate guanylyltransferase (EC 2.7.7.62); adenosylcobinamide kinase (EC 2.7.1.156). Genes: cobU (I6I06_08005, A0A7T4N521)
  adenosylcob(III)inamide phosphate + GTP + H(+) = adenosylcob(III)inamide-GDP + diphosphate [RHEA:22712]
  adenosylcob(III)inamide + ATP = adenosylcob(III)inamide phosphate + ADP + H(+) [RHEA:15769]
  adenosylcob(III)inamide + GTP = adenosylcob(III)inamide phosphate + GDP + H(+) [RHEA:15765]
Step 7 of 7: adenosylcobinamide-GDP ribazoletransferase (EC 2.7.8.26). Genes: cobS (I6I06_08030, A0A7T4N534)
  alpha-ribazole + adenosylcob(III)inamide-GDP = adenosylcob(III)alamin + GMP + H(+) [RHEA:16049]
  alpha-ribazole 5'-phosphate + adenosylcob(III)inamide-GDP = adenosylcob(III)alamin 5'-phosphate + GMP + H(+) [RHEA:23560]

Not placed at a step:
Member: threonine-phosphate decarboxylase (EC 4.1.1.81). Genes: I6I06_08015 (A0A7T4TAB1)
  O-phospho-L-threonine + H(+) = (R)-1-aminopropan-2-yl phosphate + CO2 [RHEA:11492]
Other members. Genes: cobQ (I6I06_08000, A0A7T4N5A0), I6I06_23400 (A0A7T4N5R4), I6I06_23390 (A0A7T4N5T0), cobM (I6I06_23385, A0A7T4N5V9), cobJ (I6I06_23420, A0A7T4N9M7), cobD (I6I06_16770, A0A7T4T8H5), cobD (I6I06_08010, A0A7T4T9U3), I6I06_23410 (A0A7T4TAP0)

Pathway: adenosylcobalamin biosynthesis (cofactor biosynthesis) in Paraburkholderia ginsengisoli.
